# Multi-process regulation > phosphatidylinositol and inositol phosphate system > degradation

Organism: Quercus lobata
Source: MapMan bin assignment (PLAZA 5.0)

Multi-process regulation > phosphatidylinositol and inositol phosphate system > degradation > myo-inositol-1-phosphate phosphatase (1):
- VTC4 (Inositol monophosphatase family protein)

Multi-process regulation > phosphatidylinositol and inositol phosphate system > degradation > inositol-phosphate monophosphatase (IMPL) (1):
- IMPL1 (myo-inositol monophosphatase like 1)

Multi-process regulation > phosphatidylinositol and inositol phosphate system > degradation > inositol-polyphosphate 1-phosphatase (SAL) (1):
QL10p043423

Multi-process regulation > phosphatidylinositol and inositol phosphate system > degradation > 5-phosphatase activities (14):
5PTASE11 5PTASE13 IP5PII LOC115971917 LOC115975503 LOC115983944 LOC115995316 QL01p051953 QL01p051964 QL02p079289 QL03p039098 QL06p050015 QL07p046807 QL07p047012

Multi-process regulation > phosphatidylinositol and inositol phosphate system > degradation > phosphoinositide 3-phosphatase (PTEN) (3):
LOC115978342, PEN2, PTEN1

Multi-process regulation > phosphatidylinositol and inositol phosphate system > degradation > SAC phosphoinositide phosphatase activities (8):
- LOC115989397 (phosphoinositide phosphatase SAC2-like)
- QL10p057561
- QL11p002968
- QL07p035146
- QL06p052840
- QL06p053730
- LOC115988702 (phosphoinositide phosphatase SAC2-like)
- QL07p035143

Multi-process regulation > phosphatidylinositol and inositol phosphate system > degradation > phosphatidylinositol phospholipase C (PI-PLC) (4):
LOC115955649, LOC115958480, LOC115989630, LOC115989648

Identifier: 27.5.2
Parent bin: Multi-process regulation > phosphatidylinositol and inositol phosphate system
Child terms with annotated genes: Multi-process regulation > phosphatidylinositol and inositol phosphate system > degradation > myo-inositol-1-phosphate phosphatase (1); Multi-process regulation > phosphatidylinositol and inositol phosphate system > degradation > inositol-phosphate monophosphatase (IMPL) (1); Multi-process regulation > phosphatidylinositol and inositol phosphate system > degradation > inositol-polyphosphate 1-phosphatase (SAL) (1); Multi-process regulation > phosphatidylinositol and inositol phosphate system > degradation > 5-phosphatase activities (14); Multi-process regulation > phosphatidylinositol and inositol phosphate system > degradation > phosphoinositide 3-phosphatase (PTEN) (3); Multi-process regulation > phosphatidylinositol and inositol phosphate system > degradation > SAC phosphoinositide phosphatase activities (8); Multi-process regulation > phosphatidylinositol and inositol phosphate system > degradation > phosphatidylinositol phospholipase C (PI-PLC) (4)
